Pathway: Ascorbate and aldarate metabolism - Fusobacterium varium
KEGG pathway fva00053
Organism: Fusobacterium varium (Prokaryotes > Bacteria > Fusobacteriota > Fusobacterium)
The steps and any description are KEGG's general ones. This genome's genes are matched to them by orthology.
Class: Metabolism > Carbohydrate metabolism

UDP-GlcA/GalA biosynthesis, UDP-Glc => UDP-GlcA => UDP-GalA (module M00999, complete in this genome)
(1) UDP-glucose => UDP-glucuronate. UDP-glucose + H2O + 2 NAD+ <=> UDP-glucuronate + 2 NADH + 2 H+ (R00286, EC 1.1.1.22). Catalysed by UDPglucose 6-dehydrogenase: tuaD (FV113G1_10720).
(2) UDP-glucuronate <=> UDP-D-galacturonate (R01385, EC 5.1.3.6). Catalysed by UDP-glucuronate 4-epimerase: FV113G1_10710.

Further reactions
* Ascorbate => L-Ascorbate 6-phosphate. Protein N(pi)-phospho-L-histidine + Ascorbate <=> Protein histidine + L-Ascorbate 6-phosphate (R07671, EC 2.7.1.194). Catalysed by ascorbate PTS system EIIA or EIIAB component: FV113G1_02290; ascorbate PTS system EIIB component: FV113G1_02300; ascorbate PTS system EIIC component: FV113G1_02310.
* D-Glucarate <=> 5-Dehydro-4-deoxy-D-glucarate. D-Glucarate <=> 5-Dehydro-4-deoxy-D-glucarate + H2O (R02752, EC 4.2.1.40). Catalysed by glucarate dehydratase: gudD (FV113G1_05540), gudD (FV113G1_17730).
* D-Glucarate <=> 2-Dehydro-3-deoxy-D-glucarate. D-Glucarate <=> 2-Dehydro-3-deoxy-D-glucarate + H2O (R08056, EC 4.2.1.40). Catalysed by glucarate dehydratase: gudD.
* D-Galactarate <=> 5-Dehydro-4-deoxy-D-glucarate. D-Galactarate <=> 5-Dehydro-4-deoxy-D-glucarate + H2O (R05608, EC 4.2.1.42). Catalysed by galactarate dehydratase: garD (FV113G1_05490).

Modules complete in this genome
* UDP-GlcA/GalA biosynthesis, UDP-Glc => UDP-GlcA => UDP-GalA (M00999)
